A KEGG organism pathway
Organism: Micromonospora cathayae (Prokaryotes > Bacteria > Actinomycetota > Micromonospora)
Projected from a reference pathway through KEGG orthologs, so not all of it need apply to this organism.
Only part of this genome's gene assignments is listed here.

Genes:
* eno (PVK37_05310): enolase 1/2/3 [K01689; EC 4.2.1.11]
* eno (PVK37_10960): enolase 1/2/3 [K01689; EC 4.2.1.11]
* rho (PVK37_00685): transcription termination factor Rho [K03628]
* PVK37_17095: RecQ family ATP-dependent DNA helicase [K03654; EC 5.6.2.4]
* dnaK (PVK37_06815): molecular chaperone DnaK [K04043]
* groL (PVK37_02050): chaperonin GroEL [K04077; EC 5.6.1.7]
* groL (PVK37_03810): chaperonin GroEL [K04077; EC 5.6.1.7]
* PVK37_31195: Rne\/Rng family ribonuclease [K08300; EC 3.1.26.12]
* rny (PVK37_14765): ribonucrease Y [K18682; EC 3.1.-.-]
* ppk2 (PVK37_30930): polyphosphate kinase [K22468; EC 2.7.4.34]

Name of this pathway: RNA degradation - Micromonospora cathayae
KEGG pathway mcay03018
Class: Genetic Information Processing > Folding, sorting and degradation
